# Integrated stress response (ISR) signaling pathway - Actinobacteria bacterium
KEGG pathway abai04156
Organism: Actinobacteria bacterium (Prokaryotes > Bacteria > Actinomycetota > unclassified Actinomycetes)
Projected from a reference pathway through KEGG orthologs, so not all of it need apply to this organism.
Only part of this genome's gene assignments is listed here.
Class: Cellular Processes > Cell growth and death

Genes
- IMCC26256_11283: chaperonin GroL [K04077; EC 5.6.1.7]
